Organism: Pseudazoarcus pumilus. Proteins placed by automatic annotation (unreviewed entries).

Sub-pathway: L-seryl-tRNA(Sec) from L-serine and tRNA(Sec)
Step 1 of 1: serine--tRNA ligase (EC 6.1.1.11). Genes: serS (C0099_10615, A0A2I6S7W7)
  tRNA(Sec) + L-serine + ATP = L-seryl-tRNA(Sec) + AMP + diphosphate + H(+) [RHEA:42580]
  tRNA(Ser) + L-serine + ATP = L-seryl-tRNA(Ser) + AMP + diphosphate + H(+) [RHEA:12292]

Pathway: selenocysteinyl-tRNA(Sec) biosynthesis (aminoacyl-trna biosynthesis) in Pseudazoarcus pumilus.
